Phospholipid metabolism in Paenibacillus mucilaginosus 3016

Class: Lipid metabolism. Proteins placed by automatic annotation (unreviewed entries).

Member: acyl phosphate:glycerol-3-phosphate acyltransferase (EC 2.3.1.275). Genes: plsY (PM3016_3010, H6NML2)
  an acyl phosphate + sn-glycerol 3-phosphate = a 1-acyl-sn-glycero-3-phosphate + phosphate [RHEA:34075]
Member: phosphate acyltransferase (EC 2.3.1.274). Genes: plsX (PM3016_5204, H6NQ95)
  a fatty acyl-[ACP] + phosphate = an acyl phosphate + holo-[ACP] [RHEA:42292]
